Organism: Sphingobium chungbukense. Proteins placed by automatic annotation (unreviewed entries).

Sub-pathway: glutaryl-CoA from L-lysine
Step 6 of 6: dihydrolipoyllysine-residue succinyltransferase (EC 2.3.1.61). Genes: YP76_16190 (A0A0M3AMP4)
  N(6)-[(R)-dihydrolipoyl]-L-lysyl-[protein] + succinyl-CoA = N(6)-[(R)-S(8)-succinyldihydrolipoyl]-L-lysyl-[protein] + CoA [RHEA:15213]

Pathway: L-lysine degradation via saccharopine pathway (amino-acid degradation) in Sphingobium chungbukense.
